Organism: Serinibacter salmoneus. Proteins placed by automatic annotation (unreviewed entries).

Sub-pathway: thiamine diphosphate from thiamine phosphate
Step 1 of 1: thiamine-phosphate kinase (EC 2.7.4.16). Genes: thiL (ATL40_1728, A0A2A9D173)
  thiamine phosphate + ATP = thiamine diphosphate + ADP [RHEA:15913]

Pathway: thiamine diphosphate biosynthesis (cofactor biosynthesis) in Serinibacter salmoneus.
